Pathway: Other glycan degradation - Galbibacter sp. BG1
KEGG pathway gaa00511
Organism: Galbibacter sp. BG1 (Prokaryotes > Bacteria > Bacteroidota > Galbibacter)
Derived from the reference map by orthology, which does not show that the pathway is active here.
Only part of this genome's gene assignments is listed here.
Class: Metabolism > Glycan biosynthesis and metabolism

Genes
  HX109_06695: glucan endo-1,6-beta-glucosidase [K01201; EC 3.2.1.45]
  HX109_06705: carbohydrate-binding protein [K01201; EC 3.2.1.45]
  HX109_02145: beta-N-acetylhexosaminidase [K12373; EC 3.2.1.52]
  HX109_12340: family 20 glycosylhydrolase [K12373; EC 3.2.1.52]
